Organism: Streptomyces davaonensis JCM 4913. Proteins placed by automatic annotation (unreviewed entries).

Sub-pathway: L-threonine from L-aspartate
Step 1 of 5: aspartate kinase (EC 2.7.2.4). Genes: ask (BN159_4176, K4R648)
  L-aspartate + ATP = 4-phospho-L-aspartate + ADP [RHEA:23776]
Step 2 of 5: aspartate-semialdehyde dehydrogenase (EC 1.2.1.11). Genes: asd1 (BN159_4175, K4R768), asd3 (BN159_5639, K4R9I7)
  L-aspartate 4-semialdehyde + phosphate + NADP(+) = 4-phospho-L-aspartate + NADPH + H(+) [RHEA:24284]
Step 3 of 5: homoserine dehydrogenase (EC 1.1.1.3). Genes: hom (BN159_3058, K4R2T2)
  L-homoserine + NAD(+) = L-aspartate 4-semialdehyde + NADH + H(+) [RHEA:15757]
  L-homoserine + NADP(+) = L-aspartate 4-semialdehyde + NADPH + H(+) [RHEA:15761]
Step 4 of 5: homoserine kinase (EC 2.7.1.39). Genes: thrB (BN159_3056, K4R2Y7)
  L-homoserine + ATP = O-phospho-L-homoserine + ADP + H(+) [RHEA:13985]
Step 5 of 5: threonine synthase (EC 4.2.3.1). Genes: thrC (BN159_3057, K4QU42)
  O-phospho-L-homoserine + H2O = L-threonine + phosphate [RHEA:10840]

Pathway: L-threonine biosynthesis (amino-acid biosynthesis) in Streptomyces davaonensis JCM 4913.
